A KEGG organism pathway
Organism: Dehalogenimonas etheniformans (Prokaryotes > Bacteria > Chloroflexota > Dehalogenimonas)
The steps and any description are KEGG's general ones. This genome's genes are matched to them by orthology.
Only part of this genome's gene assignments is listed here.

## Reaction sequence 1
1. D-Fructose 6-phosphate => D-Glucosamine 6-phosphate. L-Glutamine + D-Fructose 6-phosphate <=> L-Glutamate + D-Glucosamine 6-phosphate (R00768, EC 2.6.1.16). Catalysed by glutamine---fructose-6-phosphate transaminase (isomerizing): glmS (HX448_00370), glmS (HX448_05435), glmS (HX448_05445).
2. D-Glucosamine 6-phosphate <=> alpha-D-Glucosamine 1-phosphate. alpha-D-Glucosamine 1-phosphate <=> D-Glucosamine 6-phosphate (R02060, EC 5.4.2.10). Catalysed by phosphoglucosamine mutase: glmM (HX448_05440).
3. alpha-D-Glucosamine 1-phosphate => N-Acetyl-alpha-D-glucosamine 1-phosphate. Acetyl-CoA + alpha-D-Glucosamine 1-phosphate <=> CoA + N-Acetyl-alpha-D-glucosamine 1-phosphate (R05332, EC 2.3.1.157). Catalysed by bifunctional UDP-N-acetylglucosamine pyrophosphorylase / glucosamine-1-phosphate N-acetyltransferase: HX448_07245.
4. N-Acetyl-alpha-D-glucosamine 1-phosphate => UDP-N-acetyl-alpha-D-glucosamine. UTP + N-Acetyl-alpha-D-glucosamine 1-phosphate <=> Diphosphate + UDP-N-acetyl-alpha-D-glucosamine (R00416, EC 2.7.7.23). Catalysed by bifunctional UDP-N-acetylglucosamine pyrophosphorylase / glucosamine-1-phosphate N-acetyltransferase: HX448_07245.

## Reaction sequence 2 (genes listed for only part of it)
1. D-Fructose 6-phosphate => D-Glucosamine 6-phosphate. Reaction R00768 (glmS), as in step 1 of reaction sequence 1.
2. D-Glucosamine 6-phosphate <=> D-Galactosamine 6-phosphate. Reaction R12220.
3. D-Galactosamine 6-phosphate <=> alpha-D-Galactosamine 1-phosphate. Reaction R12221.
4. alpha-D-Galactosamine 1-phosphate => N-Acetyl-alpha-D-galactosamine 1-phosphate. Acetyl-CoA + alpha-D-Galactosamine 1-phosphate <=> CoA + N-Acetyl-alpha-D-galactosamine 1-phosphate (R12242, EC 2.3.1.276). Catalysed by UDP-N-acetylglucosamine diphosphorylase / glucose-1-phosphate thymidylyltransferase / UDP-N-acetylgalactosamine diphosphorylase / glucosamine-1-phosphate N-acetyltransferase / galactosamine-1-phosphate N-acetyltransferase: HX448_07245.
5. N-Acetyl-alpha-D-galactosamine 1-phosphate <=> UDP-N-acetyl-D-galactosamine. UTP + N-Acetyl-alpha-D-galactosamine 1-phosphate <=> Diphosphate + UDP-N-acetyl-D-galactosamine (R10183, EC 2.7.7.83). Catalysed by UDP-N-acetylglucosamine diphosphorylase / glucose-1-phosphate thymidylyltransferase / UDP-N-acetylgalactosamine diphosphorylase / glucosamine-1-phosphate N-acetyltransferase / galactosamine-1-phosphate N-acetyltransferase: HX448_07245.

## Reaction sequence 3 (genes listed for only part of it)
1. alpha-D-Glucose => alpha-D-Glucose 6-phosphate. ATP + alpha-D-Glucose <=> ADP + alpha-D-Glucose 6-phosphate (R01786, EC 2.7.1.2). Catalysed by glucokinase: HX448_05850.
2. alpha-D-Glucose 6-phosphate <=> D-Glucose 1-phosphate. Reaction R00959.
3. D-Glucose 1-phosphate <=> UDP-glucose. UTP + D-Glucose 1-phosphate <=> Diphosphate + UDP-glucose (R00289, EC 2.7.7.9). Catalysed by UTP--glucose-1-phosphate uridylyltransferase: HX448_04070.

## Reaction sequence 4 (genes listed for only part of it)
1. D-Fructose 6-phosphate <=> D-Mannose 6-phosphate. D-Mannose 6-phosphate <=> D-Fructose 6-phosphate (R00772, EC 5.3.1.8). Catalysed by glucose/mannose-6-phosphate isomerase: HX448_02835.
2. D-Mannose 6-phosphate <=> D-Mannose 1-phosphate. Reaction R01818.
3. D-Mannose 1-phosphate <=> GDP-mannose. GTP + D-Mannose 1-phosphate <=> Diphosphate + GDP-mannose (R00885, EC 2.7.7.13). Catalysed by mannose-1-phosphate guanylyltransferase: HX448_07295.

## Further reactions
- UDP-glucose <=> UDP-alpha-D-galactose (R00291, EC 5.1.3.2). Catalysed by UDP-glucose 4-epimerase: HX448_05390.
- UDP-N-acetyl-alpha-D-glucosamine <=> UDP-N-acetyl-D-galactosamine (R00418, EC 5.1.3.7). Catalysed by UDP-N-acetylglucosamine/UDP-N-acetyl-alpha-D-glucosaminouronate 4-epimerase: HX448_05390.
- alpha-D-Glucose 6-phosphate <=> beta-D-Fructose 6-phosphate (R02740, EC 5.3.1.9). Catalysed by glucose/mannose-6-phosphate isomerase: HX448_02835.
- alpha-D-Glucose 6-phosphate <=> D-Fructose 6-phosphate (R13199, EC 5.3.1.9). Catalysed by glucose/mannose-6-phosphate isomerase: HX448_02835.
- D-Glucose 1-phosphate <=> ADP-glucose. ATP + D-Glucose 1-phosphate <=> Diphosphate + ADP-glucose (R00948, EC 2.7.7.27). Catalysed by glucose-1-phosphate adenylyltransferase: HX448_08675.
- D-Glucose 1-phosphate => dTDP-glucose. dTTP + D-Glucose 1-phosphate <=> Diphosphate + dTDP-glucose (R02328, EC 2.7.7.24). Catalysed by UDP-N-acetylglucosamine diphosphorylase / glucose-1-phosphate thymidylyltransferase / UDP-N-acetylgalactosamine diphosphorylase / glucosamine-1-phosphate N-acetyltransferase / galactosamine-1-phosphate N-acetyltransferase: HX448_07245.

The pathway described above: Amino sugar and nucleotide sugar metabolism - Dehalogenimonas etheniformans
KEGG pathway deth00520
Class: Metabolism > Glycan biosynthesis and metabolism

## Modules complete in this genome
- UDP-GlcNAc biosynthesis, prokaryotes, Fru-6P => UDP-GlcNAc (M00909)
